Prostaglandin biosynthesis in Mastacembelus armatus

Class: Lipid metabolism. Proteins placed by automatic annotation (unreviewed entries).

Member: prostaglandin-E synthase (EC 5.3.99.3). Genes: ENSMAMG00000017132.2 (A0A3Q3MK79)
  prostaglandin H2 = prostaglandin E2 [RHEA:12893]
  prostaglandin H2 = (12S)-hydroxy-(5Z,8E,10E)-heptadecatrienoate + malonaldehyde [RHEA:48644]
Member. Genes: ENSMAMG00000005662.2 (A0A3Q3L3E3)
  (9Z,12Z)-octadecadienoate + AH2 + O2 = (9R)-hydroxy-(10E,12Z)-octadecadienoate + A + H2O [RHEA:75447]
  (9Z,12Z)-octadecadienoate + AH2 + O2 = (13S)-hydroxy-(9Z,11E)-octadecadienoate + A + H2O [RHEA:75451]
  (9Z,12Z)-octadecadienoate + AH2 + O2 = (13R)-hydroxy-(9Z,11E)-octadecadienoate + A + H2O [RHEA:75455]
  (9Z,12Z)-octadecadienoate + AH2 + O2 = (9S)-hydroxy-(10E,12Z)-octadecadienoate + A + H2O [RHEA:75459]
Member. Genes: ENSMAMG00000017493.2 (A0A3Q3SK34)
  (9Z,12Z)-octadecadienoate + AH2 + O2 = (9R)-hydroxy-(10E,12Z)-octadecadienoate + A + H2O [RHEA:75447]
  (9Z,12Z)-octadecadienoate + AH2 + O2 = (9S)-hydroxy-(10E,12Z)-octadecadienoate + A + H2O [RHEA:75459]
  (9Z,12Z)-octadecadienoate + AH2 + O2 = (13S)-hydroxy-(9Z,11E)-octadecadienoate + A + H2O [RHEA:75451]
  (9Z,12Z)-octadecadienoate + AH2 + O2 = (13R)-hydroxy-(9Z,11E)-octadecadienoate + A + H2O [RHEA:75455]
Member. Genes: ENSMAMG00000008217.2 (A0A7N8WU70), ENSMAMG00000005662.2 (A0A7N8X7B3)
  (9Z,12Z)-octadecadienoate + AH2 + O2 = (13S)-hydroxy-(9Z,11E)-octadecadienoate + A + H2O [RHEA:75451]
  (9Z,12Z)-octadecadienoate + AH2 + O2 = (13R)-hydroxy-(9Z,11E)-octadecadienoate + A + H2O [RHEA:75455]
  (9Z,12Z)-octadecadienoate + AH2 + O2 = (9R)-hydroxy-(10E,12Z)-octadecadienoate + A + H2O [RHEA:75447]
  (9Z,12Z)-octadecadienoate + AH2 + O2 = (9S)-hydroxy-(10E,12Z)-octadecadienoate + A + H2O [RHEA:75459]
Member. Genes: ENSMAMG00000008217.2 (A0A7N8WR69), ENSMAMG00000017493.2 (A0A7N8XHI7), ENSMAMG00000005662.2 (A0A7N8Y9R0)
  (9Z,12Z)-octadecadienoate + AH2 + O2 = (13S)-hydroxy-(9Z,11E)-octadecadienoate + A + H2O [RHEA:75451]
  (9Z,12Z)-octadecadienoate + AH2 + O2 = (13R)-hydroxy-(9Z,11E)-octadecadienoate + A + H2O [RHEA:75455]
  (9Z,12Z)-octadecadienoate + AH2 + O2 = (9S)-hydroxy-(10E,12Z)-octadecadienoate + A + H2O [RHEA:75459]
  (9Z,12Z)-octadecadienoate + AH2 + O2 = (9R)-hydroxy-(10E,12Z)-octadecadienoate + A + H2O [RHEA:75447]
Member. Genes: ENSMAMG00000005662.2 (A0A7N8WNX5), ENSMAMG00000017493.2 (A0A7N8Y909), ENSMAMG00000008217.2 (A0A7N8YQB7)
  (9Z,12Z)-octadecadienoate + AH2 + O2 = (9S)-hydroxy-(10E,12Z)-octadecadienoate + A + H2O [RHEA:75459]
  (9Z,12Z)-octadecadienoate + AH2 + O2 = (9R)-hydroxy-(10E,12Z)-octadecadienoate + A + H2O [RHEA:75447]
  (9Z,12Z)-octadecadienoate + AH2 + O2 = (13S)-hydroxy-(9Z,11E)-octadecadienoate + A + H2O [RHEA:75451]
  (9Z,12Z)-octadecadienoate + AH2 + O2 = (13R)-hydroxy-(9Z,11E)-octadecadienoate + A + H2O [RHEA:75455]
Member. Genes: ENSMAMG00000008217.2 (A0A3Q3LS81)
  (9Z,12Z)-octadecadienoate + AH2 + O2 = (9S)-hydroxy-(10E,12Z)-octadecadienoate + A + H2O [RHEA:75459]
  (9Z,12Z)-octadecadienoate + AH2 + O2 = (13S)-hydroxy-(9Z,11E)-octadecadienoate + A + H2O [RHEA:75451]
  (9Z,12Z)-octadecadienoate + AH2 + O2 = (13R)-hydroxy-(9Z,11E)-octadecadienoate + A + H2O [RHEA:75455]
  (9Z,12Z)-octadecadienoate + AH2 + O2 = (9R)-hydroxy-(10E,12Z)-octadecadienoate + A + H2O [RHEA:75447]
Other members. Genes: ENSMAMG00000005662.2 (A0A7N8XEW7), ENSMAMG00000017493.2 (A0A7N8XMD4)
